Carbohydrate-active enzymes of one genome, by CAZy family (locus or protein name [GenBank protein]).
Glycoside Hydrolases (GH) in 44 proteins; GlycosylTransferases (GT) in 17 proteins; Carbohydrate Esterases (CE) in 3 proteins; Auxiliary Activitys (AA) in 1 proteins; Carbohydrate-Binding Modules (CBM) in 8 proteins

GH1 (9): LMHCC_2362 [ACK40699.1]; LMHCC_2057 [ACK40396.1]; LMHCC_2762 [ACK41097.1]; LMHCC_1704 [ACK40046.1]; LMHCC_2264 [ACK40602.1]; LMHCC_2646 [ACK40981.1]; LMHCC_2370 [ACK40707.1]; LMHCC_2330 [ACK40667.1]; LMHCC_2314 (BglA) [ACK40651.1]
GH3 (2): LMHCC_2741 [ACK41076.1]; LMHCC_0836 [ACK39188.1]
GH4 (2): LMHCC_2095 [ACK40434.1]; LMHCC_2111 [ACK40449.1]
GH13 (7): LMHCC_1319 (TreC) [ACK39664.1]; LMHCC_2376 [ACK40713.1]; LMHCC_2797 [ACK41131.1]; LMHCC_2681 [ACK41016.1]; LMHCC_2375 [ACK40712.1]; LMHCC_1766 [ACK40107.1]; LMHCC_2459 [ACK40794.1]
GH18 (1): LMHCC_0674 [ACK39029.1]
GH18+CBM5 (1): LMHCC_2522 [ACK40857.1]
GH23 (1): LMHCC_1908 [ACK40249.1]
GH31 (2): LMHCC_2460 [ACK40795.1]; LMHCC_2461 [ACK40796.1]
GH31+CBM35 (1): LMHCC_0154 [ACK38516.1]
GH31+CBM35+CBM35+CBM61 (1): LMHCC_0156 [ACK38518.1]
GH38 (5): LMHCC_2235 [ACK40573.1]; LMHCC_0546 [ACK38903.1]; LMHCC_2798 [ACK41132.1]; LMHCC_2210 [ACK40548.1]; LMHCC_0545 [ACK38902.1]
GH65 (2): LMHCC_2688 [ACK41023.1]; LMHCC_0425 [ACK38782.1]
GH73 (5): LMHCC_1437 [ACK39782.1]; LMHCC_1438 [ACK39783.1]; LMHCC_0339 [ACK38699.1]; LMHCC_1553 [ACK39897.1]; LMHCC_3009 [ACK41340.1]
GH73+CBM50+CBM50+CBM50+CBM50 (1): LMHCC_2846 [ACK41177.1]
GH94 (1): LMHCC_0837 [ACK39189.1]
GH130 (1): LMHCC_1764 [ACK40105.1]
GH170 (1): LMHCC_0844 [ACK39196.1]
GT2 (5): LMHCC_1552 [ACK39896.1]; LMHCC_2103 [ACK40442.1]; LMHCC_1548 [ACK39892.1]; LMHCC_1937 [ACK40278.1]; LMHCC_1545 [ACK39889.1]
GT4 (2): LMHCC_0043 [ACK38406.1]; LMHCC_0044 [ACK38407.1]
GT26 (1): LMHCC_0078 (fragment) [ACK38441.1]
GT28 (1): LMHCC_0527 (MurG) [ACK38884.1]
GT51 (2): LMHCC_0313 [ACK38673.1]; LMHCC_0665 [ACK39020.1]
GT108 (1): LMHCC_1765 [ACK40106.1]
GT119 (5): LMHCC_1559 [ACK39903.1]; LMHCC_2849 [ACK41180.1]; LMHCC_0175 (MrdB) [ACK38537.1]; LMHCC_0174 (MrdB) [ACK38536.1]; LMHCC_2850 [ACK41181.1]
CE4 (1): LMHCC_2223 [ACK40561.1]
CE9 (2): LMHCC_1666 (NagA) [ACK40008.1]; LMHCC_0438 (NagA) [ACK38795.1]
AA10+CBM5+CBM5 (1): LMHCC_0132 [ACK38494.1]
CBM34+GH13 (1): LMHCC_0420 [ACK38777.1]
CBM50+CBM50 (1): LMHCC_2049 [ACK40388.1]

Name of this entry: Listeria monocytogenes HCC23.